Selenocysteinyl-tRNA(Sec) biosynthesis in Actinomadura litoris

Class: Aminoacyl-tRNA biosynthesis. Proteins placed by automatic annotation (unreviewed entries).

Sub-pathway: L-seryl-tRNA(Sec) from L-serine and tRNA(Sec)
Step 1 of 1: serine--tRNA ligase (EC 6.1.1.11). Genes: serS (GNZ18_31625, A0A7K1L9M3)
  tRNA(Ser) + L-serine + ATP = L-seryl-tRNA(Ser) + AMP + diphosphate + H(+) [RHEA:12292]
  tRNA(Sec) + L-serine + ATP = L-seryl-tRNA(Sec) + AMP + diphosphate + H(+) [RHEA:42580]

Sub-pathway: selenocysteinyl-tRNA(Sec) from L-seryl-tRNA(Sec) (bacterial route)
Step 1 of 1: L-seryl-tRNA(Sec) selenium transferase (EC 2.9.1.1). Genes: selA (GNZ18_19910, A0A7K1L351)
  L-seryl-tRNA(Sec) + selenophosphate + H(+) = L-selenocysteinyl-tRNA(Sec) + phosphate [RHEA:22728]
